Organism: Kitasatospora acidiphila. Proteins placed by automatic annotation (unreviewed entries).

Sub-pathway: UMP from uracil
Step 1 of 1: uracil phosphoribosyltransferase (EC 2.4.2.9). Genes: upp (E6W39_22770, A0A540W684)
  UMP + diphosphate = 5-phospho-alpha-D-ribose 1-diphosphate + uracil [RHEA:13017]

Pathway: UMP biosynthesis via salvage pathway (pyrimidine metabolism) in Kitasatospora acidiphila.
